Chorismate biosynthesis in Thermopolyspora flexuosa

Class: Metabolic intermediate biosynthesis. Proteins placed by automatic annotation (unreviewed entries).

Sub-pathway: chorismate from D-erythrose 4-phosphate and phosphoenolpyruvate
Step 1 of 7: 3-deoxy-7-phosphoheptulonate synthase (EC 2.5.1.54). Genes: FHX40_2522 (A0A543IZ01)
  D-erythrose 4-phosphate + phosphoenolpyruvate + H2O = 7-phospho-2-dehydro-3-deoxy-D-arabino-heptonate + phosphate [RHEA:14717]
Step 2 of 7: 3-dehydroquinate synthase (EC 4.2.3.4). Genes: aroB (FHX40_1452, A0A543IW12)
  7-phospho-2-dehydro-3-deoxy-D-arabino-heptonate = 3-dehydroquinate + phosphate [RHEA:21968]
Step 3 of 7: 3-dehydroquinate dehydratase (EC 4.2.1.10). Genes: aroQ (FHX40_1453, A0A543IW25)
  3-dehydroquinate = 3-dehydroshikimate + H2O [RHEA:21096]
Step 5 of 7: shikimate kinase (EC 2.7.1.71). Genes: aroK (FHX40_1451, A0A543IW15)
  shikimate + ATP = 3-phosphoshikimate + ADP + H(+) [RHEA:13121]
Step 6 of 7: 3-phosphoshikimate 1-carboxyvinyltransferase (EC 2.5.1.19). Genes: aroA (FHX40_0537, A0A543ITH2)
  3-phosphoshikimate + phosphoenolpyruvate = 5-O-(1-carboxyvinyl)-3-phosphoshikimate + phosphate [RHEA:21256]
Step 7 of 7: chorismate synthase (EC 4.2.3.5). Genes: aroC (FHX40_1450, A0A543IW41)
  5-O-(1-carboxyvinyl)-3-phosphoshikimate = chorismate + phosphate [RHEA:21020]
